Pathway: Arginine and proline metabolism - Leptotrichia buccalis
KEGG pathway lba00330
Organism: Leptotrichia buccalis (Prokaryotes > Bacteria > Fusobacteriota > Leptotrichia)
The steps and any description are KEGG's general ones. This genome's genes are matched to them by orthology.
Class: Metabolism > Amino acid metabolism

Polyamine biosynthesis, arginine => agmatine => putrescine => spermidine (module M00133, complete in this genome):
1) L-Arginine => Agmatine. L-Arginine <=> Agmatine + CO2 (R00566, EC 4.1.1.19). Catalysed by arginine decarboxylase: Lebu_1826.
2) Agmatine => Putrescine. Agmatine + H2O <=> Putrescine + Urea (R01157, EC 3.5.3.11). Catalysed by agmatinase: Lebu_1823.
3) New starting compound: S-Adenosyl-L-methionine => S-Adenosylmethioninamine. S-Adenosyl-L-methionine + H+ <=> S-Adenosylmethioninamine + CO2 (R00178, EC 4.1.1.50). Catalysed by S-adenosylmethionine decarboxylase: Lebu_1828.
4) S-Adenosylmethioninamine + Putrescine => Spermidine. S-Adenosylmethioninamine + Putrescine <=> 5'-Methylthioadenosine + Spermidine (R01920, EC 2.5.1.16). Catalysed by spermidine synthase: Lebu_1824.

Proline biosynthesis, glutamate => proline (module M00015, complete in this genome):
1) L-Glutamate => L-Glutamyl 5-phosphate. ATP + L-Glutamate <=> ADP + L-Glutamyl 5-phosphate (R00239, EC 2.7.2.11). Catalysed by glutamate 5-kinase: Lebu_2049.
2) L-Glutamyl 5-phosphate => L-Glutamate 5-semialdehyde. L-Glutamate 5-semialdehyde + Orthophosphate + NADP+ <=> L-Glutamyl 5-phosphate + NADPH + H+ (R03313, EC 1.2.1.41). Catalysed by glutamate-5-semialdehyde dehydrogenase: Lebu_2048.
3) L-Glutamate 5-semialdehyde <=> (S)-1-Pyrroline-5-carboxylate. L-Glutamate 5-semialdehyde <=> (S)-1-Pyrroline-5-carboxylate + H2O (R03314). Non-enzymatic.
4) (S)-1-Pyrroline-5-carboxylate <=> L-Proline. L-Proline + NADP+ <=> (S)-1-Pyrroline-5-carboxylate + NADPH + H+ (R01251, EC 1.5.1.2). Catalysed by pyrroline-5-carboxylate reductase: Lebu_1569.

Further reactions:
  (S)-1-Pyrroline-5-carboxylate <=> L-Proline. L-Proline + NAD+ <=> (S)-1-Pyrroline-5-carboxylate + NADH + H+ (R01248, EC 1.5.1.2). Catalysed by pyrroline-5-carboxylate reductase: Lebu_1569.
  Carboxyspermidine => Spermidine. Carboxyspermidine <=> Spermidine + CO2 (R09081, EC 4.1.1.96). Catalysed by carboxynorspermidine decarboxylase: Lebu_0820.
  N1-[(S)-3-amino-3-carboxypropyl]agmatine => N1-(3-Aminopropyl)agmatine. N1-[(S)-3-amino-3-carboxypropyl]agmatine <=> N1-(3-Aminopropyl)agmatine + CO2 (R13284, EC 4.1.1.127). Catalysed by carboxyaminopropylagmatine decarboxylase: Lebu_0820.
  L-1-Pyrroline-3-hydroxy-5-carboxylate => Hydroxyproline. Hydroxyproline + NAD+ <=> L-1-Pyrroline-3-hydroxy-5-carboxylate + NADH + H+ (R03291, EC 1.5.1.2). Catalysed by pyrroline-5-carboxylate reductase: Lebu_1569.
  L-1-Pyrroline-3-hydroxy-5-carboxylate => Hydroxyproline. Hydroxyproline + NADP+ <=> L-1-Pyrroline-3-hydroxy-5-carboxylate + NADPH + H+ (R03293, EC 1.5.1.2). Catalysed by pyrroline-5-carboxylate reductase: Lebu_1569.
  L-erythro-4-Hydroxyglutamate => (4R)-4-Hydroxy-2-oxoglutarate. L-erythro-4-Hydroxyglutamate + 2-Oxoglutarate <=> (4R)-4-Hydroxy-2-oxoglutarate + L-Glutamate (R05052, EC 2.6.1.1). Catalysed by aspartate aminotransferase: Lebu_1146.
  Carboxynorspermidine => Norspermidine. Carboxynorspermidine <=> Norspermidine + CO2 (R09082, EC 4.1.1.96). Catalysed by carboxynorspermidine decarboxylase: Lebu_0820.

Modules complete in this genome:
  Polyamine biosynthesis, arginine => agmatine => putrescine => spermidine (M00133)
  Proline biosynthesis, glutamate => proline (M00015)
